Taurine and hypotaurine metabolism - Flavobacterium johnsoniae UW101
KEGG pathway fjo00430
Organism: Flavobacterium johnsoniae UW101 (Prokaryotes > Bacteria > Bacteroidota > Flavobacterium)
Genes are placed on KEGG's reference pathway by orthology. The organism may not use every step.
Class: Metabolism > Metabolism of other amino acids

[Phosphate acetyltransferase-acetate kinase pathway, acetyl-CoA => acetate (module M00579, complete in this genome)]
(1) Acetyl-CoA <=> Acetyl phosphate. Acetyl-CoA + Orthophosphate <=> CoA + Acetyl phosphate (R00230, EC 2.3.1.8). Catalysed by phosphate acetyltransferase: Fjoh_3529.
(2) Acetyl phosphate <=> Acetate. ATP + Acetate <=> ADP + Acetyl phosphate (R00315, EC 2.7.2.1). Catalysed by acetate kinase: Fjoh_3528.

[Further reactions]
Taurine => 5-L-Glutamyl-taurine. (5-L-Glutamyl)-peptide + Taurine <=> Peptide + 5-L-Glutamyl-taurine (R01687, EC 2.3.2.2). Catalysed by gamma-glutamyltranspeptidase / glutathione hydrolase: Fjoh_4506.
L-Alanine <=> Pyruvate. L-Alanine + NAD+ + H2O <=> Pyruvate + Ammonia + NADH + H+ (R00396, EC 1.4.1.1). Catalysed by alanine dehydrogenase: Fjoh_0022, Fjoh_2909.

[Modules complete in this genome]
Phosphate acetyltransferase-acetate kinase pathway, acetyl-CoA => acetate (M00579)
